L-arginine biosynthesis in Pararhodobacter oceanensis

Class: Amino-acid biosynthesis. Proteins placed by automatic annotation (unreviewed entries).

Sub-pathway: N(2)-acetyl-L-ornithine from L-glutamate
Step 1 of 4: amino-acid N-acetyltransferase (EC 2.3.1.1); glutamate N-acetyltransferase (EC 2.3.1.35). Genes: argJ (DDE20_09545, A0A2T8HVG6)
  L-glutamate + acetyl-CoA = N-acetyl-L-glutamate + CoA + H(+) [RHEA:24292]
  N(2)-acetyl-L-ornithine + L-glutamate = N-acetyl-L-glutamate + L-ornithine [RHEA:15349]
Step 2 of 4: acetylglutamate kinase (EC 2.7.2.8). Genes: argB (DDE20_04975, A0A2T8HVM4)
  N-acetyl-L-glutamate + ATP = N-acetyl-L-glutamyl 5-phosphate + ADP [RHEA:14629]
Step 3 of 4: N-acetyl-gamma-glutamyl-phosphate reductase (EC 1.2.1.38). Genes: argC (DDE20_01565, A0A2T8HXX5)
  N-acetyl-L-glutamate 5-semialdehyde + phosphate + NADP(+) = N-acetyl-L-glutamyl 5-phosphate + NADPH + H(+) [RHEA:21588]
Step 4 of 4: acetylornithine transaminase (EC 2.6.1.11). Genes: argD (DDE20_09430, A0A2T8HUX3)
  N(2)-acetyl-L-ornithine + 2-oxoglutarate = N-acetyl-L-glutamate 5-semialdehyde + L-glutamate [RHEA:18049]

Sub-pathway: carbamoyl phosphate from bicarbonate
Step 1 of 1: carbamoyl-phosphate synthase (glutamine-hydrolyzing) (EC 6.3.5.5). Genes: carA (DDE20_03765, A0A2T8HYX9)
  hydrogencarbonate + L-glutamine + 2 ATP + H2O = carbamoyl phosphate + L-glutamate + 2 ADP + phosphate + 2 H(+) [RHEA:18633]
  L-glutamine + H2O = L-glutamate + NH4(+) [RHEA:15889]
Step 1 of 1: carbamoyl-phosphate synthase (glutamine-hydrolyzing) (EC 6.3.5.5); carbamoyl-phosphate synthase (ammonia) (EC 6.3.4.16). Genes: carB (DDE20_14020, A0A2T8HS10)
  hydrogencarbonate + L-glutamine + 2 ATP + H2O = carbamoyl phosphate + L-glutamate + 2 ADP + phosphate + 2 H(+) [RHEA:18633]
  hydrogencarbonate + NH4(+) + 2 ATP = carbamoyl phosphate + 2 ADP + phosphate + 2 H(+) [RHEA:18029]

Sub-pathway: L-arginine from L-ornithine and carbamoyl phosphate
Step 2 of 3: argininosuccinate synthase (EC 6.3.4.5). Genes: argG (DDE20_12330, A0A2T8HSE8)
  L-citrulline + L-aspartate + ATP = 2-(N(omega)-L-arginino)succinate + AMP + diphosphate + H(+) [RHEA:10932]
Step 3 of 3: argininosuccinate lyase (EC 4.3.2.1). Genes: argH (DDE20_03140, A0A2T8HYR9)
  2-(N(omega)-L-arginino)succinate = fumarate + L-arginine [RHEA:24020]
